L-histidine biosynthesis in Thiomicrospira cyclica ALM1

Class: Amino-acid biosynthesis. Proteins placed by automatic annotation (unreviewed entries).

Sub-pathway: L-histidine from 5-phospho-alpha-D-ribose 1-diphosphate
Step 1 of 9: ATP phosphoribosyltransferase (EC 2.4.2.17). Genes: hisG (Thicy_0478, F6DBE3)
  1-(5-phospho-beta-D-ribosyl)-ATP + diphosphate = 5-phospho-alpha-D-ribose 1-diphosphate + ATP [RHEA:18473]
Step 2 of 9: phosphoribosyl-ATP diphosphatase (EC 3.6.1.31). Genes: hisE (Thicy_1540, F6DAW5)
  1-(5-phospho-beta-D-ribosyl)-ATP + H2O = 1-(5-phospho-beta-D-ribosyl)-5'-AMP + diphosphate + H(+) [RHEA:22828]
Step 3 of 9: phosphoribosyl-AMP cyclohydrolase (EC 3.5.4.19); phosphoribosyl-ATP diphosphatase (EC 3.6.1.31). Genes: hisI (Thicy_1470, F6DAH4)
  1-(5-phospho-beta-D-ribosyl)-5'-AMP + H2O = 1-(5-phospho-beta-D-ribosyl)-5-[(5-phospho-beta-D-ribosylamino)methylideneamino]imidazole-4-carboxamide [RHEA:20049]
  1-(5-phospho-beta-D-ribosyl)-ATP + H2O = 1-(5-phospho-beta-D-ribosyl)-5'-AMP + diphosphate + H(+) [RHEA:22828]
Step 4 of 9: 1-(5-phosphoribosyl)-5-[(5-phosphoribosylamino)methylideneamino]imidazole-4-carboxamide isomerase (EC 5.3.1.16). Genes: hisA (Thicy_1538, F6DAW3)
  1-(5-phospho-beta-D-ribosyl)-5-[(5-phospho-beta-D-ribosylamino)methylideneamino]imidazole-4-carboxamide = 5-[(5-phospho-1-deoxy-D-ribulos-1-ylimino)methylamino]-1-(5-phospho-beta-D-ribosyl)imidazole-4-carboxamide [RHEA:15469]
Step 5 of 9: imidazole glycerol-phosphate synthase (EC 4.3.2.10). Genes: hisF (Thicy_1539, F6DAW4)
  5-[(5-phospho-1-deoxy-D-ribulos-1-ylimino)methylamino]-1-(5-phospho-beta-D-ribosyl)imidazole-4-carboxamide + L-glutamine = D-erythro-1-(imidazol-4-yl)glycerol 3-phosphate + 5-amino-1-(5-phospho-beta-D-ribosyl)imidazole-4-carboxamide + L-glutamate + H(+) [RHEA:24793]
Step 5 of 9: imidazole glycerol-phosphate synthase (EC 4.3.2.10); glutaminase (EC 3.5.1.2). Genes: hisH (Thicy_1537, F6DAW2)
  5-[(5-phospho-1-deoxy-D-ribulos-1-ylimino)methylamino]-1-(5-phospho-beta-D-ribosyl)imidazole-4-carboxamide + L-glutamine = D-erythro-1-(imidazol-4-yl)glycerol 3-phosphate + 5-amino-1-(5-phospho-beta-D-ribosyl)imidazole-4-carboxamide + L-glutamate + H(+) [RHEA:24793]
  L-glutamine + H2O = L-glutamate + NH4(+) [RHEA:15889]
Step 6 of 9: imidazoleglycerol-phosphate dehydratase (EC 4.2.1.19). Genes: hisB (Thicy_1536, F6DAW1)
  D-erythro-1-(imidazol-4-yl)glycerol 3-phosphate = 3-(imidazol-4-yl)-2-oxopropyl phosphate + H2O [RHEA:11040]
Step 7 of 9: histidinol-phosphate transaminase (EC 2.6.1.9). Genes: hisC (Thicy_0480, F6DBE5), hisC (Thicy_0817, F6DCK3)
  L-histidinol phosphate + 2-oxoglutarate = 3-(imidazol-4-yl)-2-oxopropyl phosphate + L-glutamate [RHEA:23744]
Step 9 of 9: histidinol dehydrogenase (EC 1.1.1.23). Genes: hisD (Thicy_0479, F6DBE4)
  L-histidinol + 2 NAD(+) + H2O = L-histidine + 2 NADH + 3 H(+) [RHEA:20641]

Not placed at a step:
Other members. Genes: hisZ (Thicy_0516, F6DBQ3)
